Glycolysis in Ottowia oryzae

Class: Carbohydrate degradation. Proteins placed by automatic annotation (unreviewed entries).

Sub-pathway: D-glyceraldehyde 3-phosphate and glycerone phosphate from D-glucose
Step 2 of 4: glucose-6-phosphate isomerase (EC 5.3.1.9). Genes: pgi (C6570_07145, A0A2S0MDV3)
  alpha-D-glucose 6-phosphate = beta-D-fructose 6-phosphate [RHEA:11816]

Sub-pathway: D-glyceraldehyde 3-phosphate from glycerone phosphate
Step 1 of 1: triose-phosphate isomerase (EC 5.3.1.1). Genes: tpiA (C6570_09525, A0A2S0MEY6)
  D-glyceraldehyde 3-phosphate = dihydroxyacetone phosphate [RHEA:18585]

Sub-pathway: pyruvate from D-glyceraldehyde 3-phosphate
Step 2 of 5: phosphoglycerate kinase (EC 2.7.2.3). Genes: pgk (C6570_04555, A0A2S0MCI4)
  (2R)-3-phosphoglycerate + ATP = (2R)-3-phospho-glyceroyl phosphate + ADP [RHEA:14801]
Step 3 of 5: phosphoglycerate mutase (2,3-diphosphoglycerate-dependent) (EC 5.4.2.11); phosphoglycerate mutase (2,3-diphosphoglycerate-independent) (EC 5.4.2.12). Genes: gpmA (C6570_16630, A0A2S0MIN2)
  (2R)-2-phosphoglycerate = (2R)-3-phosphoglycerate [RHEA:15901]
Step 4 of 5: phosphopyruvate hydratase (EC 4.2.1.11). Genes: eno (C6570_12520, A0A2S0MGE3)
  (2R)-2-phosphoglycerate = phosphoenolpyruvate + H2O [RHEA:10164]
Step 5 of 5: pyruvate kinase (EC 2.7.1.40). Genes: pyk (C6570_04565, A0A2S0MCR2)
  pyruvate + ATP = phosphoenolpyruvate + ADP + H(+) [RHEA:18157]

Not placed at a step:
Other members. Genes: C6570_04590 (A0A2S0MCQ6)
